Siroheme biosynthesis in Methylophilus medardicus

Class: Porphyrin-containing compound metabolism. Proteins placed by automatic annotation (unreviewed entries).

Sub-pathway: precorrin-2 from uroporphyrinogen III
Step 1 of 1: uroporphyrinogen-III C-methyltransferase (EC 2.1.1.107); precorrin-2 dehydrogenase (EC 1.3.1.76); sirohydrochlorin ferrochelatase (EC 4.99.1.4). Genes: cobA (FIU01_09560, A0A5B8CTV6)
  uroporphyrinogen III + 2 S-adenosyl-L-methionine = precorrin-2 + 2 S-adenosyl-L-homocysteine + H(+) [RHEA:32459]
  precorrin-2 + NAD(+) = sirohydrochlorin + NADH + 2 H(+) [RHEA:15613]
  siroheme + 2 H(+) = sirohydrochlorin + Fe(2+) [RHEA:24360]

Not placed at a step:
Other members. Genes: cobA (FIU01_08530, A0A5B8CTY1)
